Pathway: Glyoxylate and dicarboxylate metabolism - Rhizobium rhizogenes K84
KEGG pathway ara00630
Organism: Rhizobium rhizogenes K84 (Prokaryotes > Bacteria > Alphaproteobacteria > Rhizobium)
The steps and any description are KEGG's general ones. This genome's genes are matched to them by orthology.
Class: Metabolism > Carbohydrate metabolism

[Glyoxylate cycle (module M00012, complete in this genome)]
1) Acetyl-CoA + Oxaloacetate <=> Citrate. Citrate + CoA <=> Acetyl-CoA + H2O + Oxaloacetate (R00351, EC 2.3.3.1). Catalysed by citrate synthase: gltA (Arad_2236), cisZ (Arad_2445), Arad_2446.
2) Citrate <=> cis-Aconitate. Citrate <=> cis-Aconitate + H2O (R01325, EC 4.2.1.3). Catalysed by aconitate hydratase A / 2-methylisocitrate dehydratase: acnA (Arad_4394).
3) cis-Aconitate <=> Isocitrate. Isocitrate <=> cis-Aconitate + H2O (R01900, EC 4.2.1.3). Catalysed by aconitate hydratase A / 2-methylisocitrate dehydratase: acnA.
4) Isocitrate => Glyoxylate. Isocitrate <=> Succinate + Glyoxylate (R00479, EC 4.1.3.1). Catalysed by isocitrate/methylisocitrate lyase: aceA (Arad_8429).
5) Acetyl-CoA + Glyoxylate <=> (S)-Malate. (S)-Malate + CoA <=> Acetyl-CoA + H2O + Glyoxylate (R00472, EC 2.3.3.9). Catalysed by malate synthase: glcB (Arad_0071).
6) (S)-Malate <=> Oxaloacetate. (S)-Malate + NAD+ <=> Oxaloacetate + NADH + H+ (R00342, EC 1.1.1.37). Catalysed by malate dehydrogenase: mdh (Arad_4338).

[Propanoyl-CoA metabolism, propanoyl-CoA => succinyl-CoA (module M00741, complete in this genome)]
1) Propanoyl-CoA => (S)-Methylmalonyl-CoA. ATP + Propanoyl-CoA + HCO3- <=> ADP + Orthophosphate + (S)-Methylmalonyl-CoA (R01859, EC 6.4.1.3). Catalysed by propionyl-CoA carboxylase alpha subunit: Arad_2508; propionyl-CoA carboxylase beta subunit: pccB (Arad_2516); acetyl-CoA/propionyl-CoA/long-chain acyl-CoA carboxylase, biotin carboxylase, biotin carboxyl carrier protein: accCch (Arad_8585).
2) (S)-Methylmalonyl-CoA => (R)-Methylmalonyl-CoA. (R)-Methylmalonyl-CoA <=> (S)-Methylmalonyl-CoA (R02765, EC 5.1.99.1). Catalysed by methylmalonyl-CoA/ethylmalonyl-CoA epimerase: Arad_1868.
3) (R)-Methylmalonyl-CoA <=> Succinyl-CoA (R00833, EC 5.4.99.2). Catalysed by methylmalonyl-CoA mutase: bhbA (Arad_1385), bhbA (Arad_1386).

[Further reactions]
- Acetyl-CoA => Acetoacetyl-CoA. 2 Acetyl-CoA <=> CoA + Acetoacetyl-CoA (R00238, EC 2.3.1.9). Catalysed by acetyl-CoA C-acetyltransferase: fadA (Arad_0815), Arad_4554, phbAch (Arad_4682).
- Acetoacetyl-CoA => (R)-3-Hydroxybutanoyl-CoA. (R)-3-Hydroxybutanoyl-CoA + NADP+ <=> Acetoacetyl-CoA + NADPH + H+ (R01977, EC 1.1.1.36). Catalysed by acetoacetyl-CoA reductase: phbB (Arad_4680), phbB (Arad_8221).
- (2S)-Ethylmalonyl-CoA <=> (2R)-Ethylmalonyl-CoA (R09979, EC 5.1.99.1). Catalysed by methylmalonyl-CoA/ethylmalonyl-CoA epimerase: Arad_1868.
- 2-Phosphoglycolate => Glycolate. 2-Phosphoglycolate + H2O <=> Glycolate + Orthophosphate (R01334, EC 3.1.3.18). Catalysed by phosphoglycolate phosphatase: Arad_1091, gph1 (Arad_2050), gph1 (Arad_2519), gph (Arad_2688).
- Glycolate + Oxygen <=> Glyoxylate + Hydrogen peroxide (R00475, EC 1.1.3.15). Catalysed by glycolate dehydrogenase FAD-linked subunit: glcD (Arad_1035); glycolate dehydrogenase FAD-binding subunit: glcE (Arad_1036); glycolate dehydrogenase iron-sulfur subunit: glcF (Arad_1037).
- Hydrogen peroxide => Oxygen. 2 Hydrogen peroxide <=> Oxygen + 2 H2O (R00009, EC 1.11.1.6). Catalysed by catalase: Arad_7339.
- Glycine => L-Serine. 5,10-Methylenetetrahydrofolate + Glycine + H2O <=> Tetrahydrofolate + L-Serine (R00945, EC 2.1.2.1). Catalysed by glycine hydroxymethyltransferase: glyA (Arad_1752).
- Hydroxypyruvate => D-Glycerate. D-Glycerate + NAD+ <=> Hydroxypyruvate + NADH + H+ (R01388, EC 1.1.1.26, 1.1.1.81). Catalysed by glyoxylate reductase: Arad_0205; glyoxylate/hydroxypyruvate reductase: Arad_0308, Arad_7092, Arad_7363, Arad_9166.
- Hydroxypyruvate => D-Glycerate. D-Glycerate + NADP+ <=> Hydroxypyruvate + NADPH + H+ (R01392, EC 1.1.1.79, 1.1.1.81). Catalysed by glyoxylate/hydroxypyruvate reductase: Arad_0308, Arad_7092, Arad_7363, Arad_9166.
- Glycine => Ammonia. Glycine + Tetrahydrofolate + NAD+ <=> 5,10-Methylenetetrahydrofolate + Ammonia + CO2 + NADH + H+ (R01221, EC 1.4.1.27). Catalysed by glycine cleavage system P protein (glycine dehydrogenase): gcvP (Arad_2527); dihydrolipoyl dehydrogenase: lpdA (Arad_2251), lpdA (Arad_4324); glycine cleavage system T protein (aminomethyltransferase): gcvT (Arad_2525), Arad_8372, gcvT (Arad_8379); glycine cleavage system H protein: gcvH (Arad_2526).
- Oxalate => Formate. Oxalate <=> Formate + CO2 (R00522, EC 4.1.1.2). Catalysed by oxalate decarboxylase: Arad_7183.
- Formate <=> CO2. Formate + NAD+ <=> H+ + CO2 + NADH (R00519, EC 1.17.1.9). Catalysed by formate dehydrogenase major subunit: fdhA (Arad_4285); formate dehydrogenase iron-sulfur subunit: fdsB (Arad_4286); formate dehydrogenase subunit delta: fdsD (Arad_4282); formate dehydrogenase subunit gamma: fdsG (Arad_4287).
- Glycolate <=> Glyoxylate. Glycolate + NADP+ <=> Glyoxylate + NADPH + H+ (R00465, EC 1.1.1.79). Catalysed by glyoxylate/hydroxypyruvate reductase: Arad_0308, Arad_7092, Arad_7363, Arad_9166.
- Glycolate => Glyoxylate. Glycolate + Acceptor <=> Glyoxylate + Reduced acceptor (R00476, EC 1.1.99.14). Catalysed by glycolate dehydrogenase FAD-linked subunit: glcD; glycolate dehydrogenase FAD-binding subunit: glcE; glycolate dehydrogenase iron-sulfur subunit: glcF.
- Glycolate <=> Glyoxylate. Glycolate + NAD+ <=> Glyoxylate + NADH + H+ (R00717, EC 1.1.1.26). Catalysed by glyoxylate reductase: Arad_0205.
- L-Glutamate => L-Glutamine. ATP + L-Glutamate + Ammonia <=> ADP + Orthophosphate + L-Glutamine (R00253, EC 6.3.1.2). Catalysed by glutamine synthetase: glnII (Arad_0799), glnA1 (Arad_0947), Arad_1528, glnA2 (Arad_2372), glnA3 (Arad_3043), glnT (Arad_8367).
- Hydroxypyruvate <=> 2-Hydroxy-3-oxopropanoate (R01394, EC 5.3.1.22). Catalysed by hydroxypyruvate isomerase: Arad_0132, Arad_8533.
- D-Glycerate <=> 2-Hydroxy-3-oxopropanoate. D-Glycerate + NAD+ <=> 2-Hydroxy-3-oxopropanoate + NADH + H+ (R01745, EC 1.1.1.60). Catalysed by 2-hydroxy-3-oxopropionate reductase: Arad_3557, Arad_9669.
- D-Glycerate <=> 2-Hydroxy-3-oxopropanoate. D-Glycerate + NADP+ <=> 2-Hydroxy-3-oxopropanoate + NADPH + H+ (R01747, EC 1.1.1.60). Catalysed by 2-hydroxy-3-oxopropionate reductase: Arad_3557, Arad_9669.
- D-Glycerate => 2-Phospho-D-glycerate. D-Glycerate + ATP <=> 2-Phospho-D-glycerate + ADP (R08572, EC 2.7.1.165). Catalysed by glycerate 2-kinase: Arad_12372, ttuD (Arad_3582), ttuD (Arad_7659).
- Acetate => Acetyl-CoA. ATP + Acetate + CoA <=> AMP + Diphosphate + Acetyl-CoA (R00235, EC 6.2.1.1). Catalysed by acetyl-CoA synthetase: Arad_4164, acsA (Arad_4932).
- 4-Hydroxy-2-oxoglutarate <=> Pyruvate + Glyoxylate (R00470, EC 4.1.3.42). Catalysed by 2-dehydro-3-deoxyphosphogluconate aldolase / (4S)-4-hydroxy-2-oxoglutarate aldolase: eda (Arad_3917).
- N-Formylderivatives => Formate. 10-Formyltetrahydrofolate + H2O <=> Formate + Tetrahydrofolate (R00944, EC 3.5.1.10). Catalysed by formyltetrahydrofolate deformylase: purU (Arad_0389), purU (Arad_8369), purU (Arad_8728).
- meso-Tartaric acid <=> 2-Hydroxy-3-oxosuccinate. meso-Tartaric acid + NAD+ <=> 2-Hydroxy-3-oxosuccinate + NADH + H+ (R02545, EC 1.1.1.93). Catalysed by tartrate dehydrogenase/decarboxylase / D-malate dehydrogenase: Arad_7660, Arad_9169.
- (R,R)-Tartaric acid <=> 2-Hydroxy-3-oxosuccinate. (R,R)-Tartaric acid + NAD+ <=> 2-Hydroxy-3-oxosuccinate + NADH + H+ (R06180, EC 1.1.1.93). Catalysed by tartrate dehydrogenase/decarboxylase / D-malate dehydrogenase: Arad_7660, Arad_9169.

[Compounds on the reference map, across all species]
Oxygen; CO2; Ammonia; Pyruvate; Acetyl-CoA; L-Glutamate; 2-Oxoglutarate; Hydrogen peroxide; Acetate; Oxaloacetate; Glycine; Succinate; Glyoxylate; L-Aspartate; Formate; L-Glutamine; L-Serine; Succinyl-CoA; Propanoyl-CoA; Glycerone phosphate; Butanoyl-CoA; (S)-Malate; Citrate; Glycolate; Hydroxypyruvate; 3-Phospho-D-glycerate; Oxalate; D-Glycerate; Glycolaldehyde; Isocitrate; Oxalyl-CoA; Acetoacetyl-CoA; cis-Aconitate; meso-Tartaric acid; 2-Phospho-D-glycerate; (S)-Methylmalonyl-CoA; Formyl-CoA; Crotonoyl-CoA; Pentanoyl-CoA; (R,R)-Tartaric acid; Dihydroxyfumarate; 2-Phosphoglycolate; 4-Hydroxy-2-oxoglutarate; 2-Hydroxy-3-oxopropanoate; D-Ribulose 1,5-bisphosphate; (R)-Methylmalonyl-CoA; Ethylene glycol; Mesaconate; 3-Ethylmalate; 3-Oxalomalate; 3-Propylmalate; Formyl phosphate; 2-Hydroxy-3-oxoadipate; 2-Hydroxy-3-oxosuccinate; trans-2,3-Epoxysuccinate; (R)-3-Hydroxybutanoyl-CoA; L-threo-3-Methylaspartate; L-Malyl-CoA; Iminoaspartate; L-erythro-3-Methylmalyl-CoA; 2-Methylfumaryl-CoA; N-Formylderivatives; (2S)-Ethylmalonyl-CoA; (2S)-Methylsuccinyl-CoA; D-erythro-3-Hydroxyaspartate; (2R)-Ethylmalonyl-CoA; D-Ribulose 1-phosphate

[Modules complete in this genome]
- Glyoxylate cycle (M00012)
- Propanoyl-CoA metabolism, propanoyl-CoA => succinyl-CoA (M00741)
- Glycine cleavage system (M00621)

[Related pathways]
- Glycolysis / Gluconeogenesis; Citrate cycle (TCA cycle); Pentose phosphate pathway; Ascorbate and aldarate metabolism; Fatty acid degradation; Purine metabolism; Alanine, aspartate and glutamate metabolism; Glycine, serine and threonine metabolism; Cysteine and methionine metabolism; Pyruvate metabolism; Carbon fixation by Calvin cycle; Vitamin B6 metabolism; Nitrogen metabolism
